Valine, leucine and isoleucine degradation in Megasphaera lornae
Subsystem of 1000568.3 (emmamglass/ProbioticsAndWomensHealth), a genome-scale metabolic model of Megasphaera lornae. It holds 11 reactions and 6 genes.
The model file names no subsystems; reactions are grouped by the subsystem or pathway that their identifiers have in BiGG, VMH, KEGG or MetaCyc, so a group may be only a fragment of its pathway.
Gene identifiers with a prefix, such as dgi:Desgi_4674, appear to be sequence matches in KEGG and can belong to other species.

1. Isovaleryl-Coa Dehydrogenase, EC 1.3.8.4, 1.3.99.10, 1.3.99.3
   Isovaleryl-CoA + FAD ⇌ Dimethylacryloyl-CoA + FADH2  (cytosol)
   Genes: dgi:Desgi_4674

2. Enoyl-Coa Hydratase, 3-Hydroxyisovaleryl-Coa Forming, EC 4.2.1.17
   H2O + Dimethylacryloyl-CoA ⇌ 3-Hydroxyisovaleryl-CoA  (cytosol)
   Genes: dex:HWD60_13890

3. Methylmalonyl-Coa Epimerase, EC 5.1.99.1
   L-methylmalonyl-CoA ⇌ D-methylmalonyl-CoA  (cytosol)
   Genes: cno:NT01CX_2371

4. (S)-Methylmalonate semialdehyde:NAD+ oxidoreductase, EC 1.2.1.3
   3-Oxo-2-methylpropanoate + H2O + NAD ⇌ Methylmalonate + NADH + 2 H+  (cytosol)
   Genes: meg:DKB62_02315

5. (S)-3-Hydroxyisobutyryl-CoA hydro-lyase, EC 4.2.1.17
   Methacrylyl-CoA + H2O ⇌ (S)-3-Hydroxyisobutyryl-CoA  (cytosol)
   Genes: dex:HWD60_13890

6. Unsaturated Acyl-Coa Hydratase, EC 4.2.1.17
   2-methyl-3-hydroxy-butyryl-CoA ⇌ Tiglyl-CoA + H2O  (cytosol)
   Genes: dex:HWD60_13890

7. Propionyl-Coa Carboxylase, EC 6.4.1.3
   ATP + Propionyl-CoA + H2CO3 → ADP + Phosphate + H+ + D-methylmalonyl-CoA  (cytosol)
   Genes: hhb:Hhub_2881

8. 3-methyl-2-oxobutanoate dehydrogenase, 4-Methyl-2-oxopentanoate transforming, EC 1.2.4.4
   4MOP + TPP + H+ ⇌ 3-Methyl-1-hydroxybutyl-TPP + CO2  (cytosol)
   Genes: app:CAP2UW1_1243

9. 3-methyl-2-oxobutanoate dehydrogenase, 3-Methyl-2-oxopentanoate transforming, EC 1.2.4.4
   3MOP + TPP + H+ ⇌ 2-Methyl-1-hydroxybutyl-TPP + CO2  (cytosol)
   Genes: app:CAP2UW1_1243

10. 3-methyl-2-oxobutanoate dehydrogenase, 2-Methyl-1-hydroxypropyl-ThPP transforming, EC 1.2.4.4
   2-Methyl-1-hydroxypropyl-TPP + Lipoamide ⇌ TPP + S-(2-Methylpropionyl)-dihydrolipoamide  (cytosol)
   Genes: app:CAP2UW1_1243

11. 3-methyl-2-oxobutanoate dehydrogenase, EC 1.2.4.4
   TPP + H+ + 3-Methyl-2-oxobutanoate ⇌ CO2 + 2-Methyl-1-hydroxypropyl-TPP  (cytosol)
   Genes: app:CAP2UW1_1243